EMBL GEMs Myroides injenensis M09 0166: Lipids
Organism: Myroides injenensis M09 0166
7 reactions and 7 genes.
The model file names no subsystems; reactions are grouped by the subsystem or pathway that their identifiers have in BiGG, VMH, KEGG or MetaCyc, so a group may be only a fragment of its pathway.

- Acetyl-CoA + Decanoyl CoA ⇌ 3-Oxododecanoyl-CoA + CoA in the cytosol. Acetyl CoA C acyltransferase  decanoyl CoA (EC 2.3.1.16), encoded by WP_010252349.1.
- Acetyl-CoA + Dodecanoyl CoA n C120CoA ⇌ 3-Oxotetradecanoyl-CoA + CoA in the cytosol. Acetyl CoA C acyltransferase  dodecanoyl CoA, encoded by WP_010252349.1.
- O2 + 2 2-Methylbutanoyl-CoA → 2 H2O + 2 Trans-2-Methylbut-2-enoyl-CoA in the cytosol. Acyl CoA dehydrogenase  2 methylbutnoyl CoA (EC 1.3.99.2), encoded by WP_010250568.1 or WP_010252348.1.
- NAD+ + Decanoyl CoA ⇌ Trans-Dec-2-enoyl-CoA + H+ + NADH in the cytosol. Acyl CoA dehydrogenase  decanoyl CoA (EC 1.1.1, 1.3.99.3), encoded by WP_010250225.1 or WP_010250568.1.
- NAD+ + Dodecanoyl CoA n C120CoA ⇌ H+ + NADH + Trans Dodec 2 enoyl CoA in the cytosol. Acyl CoA dehydrogenase  dodecanoyl CoA, encoded by WP_010250225.1 or WP_010250568.1.
- NAD+ + 3-Hydroxy-2-methylpropanoate → H+ + NADH + S Methylmalonate semialdehyde in the cytosol. 3 hydroxyacyl CoA dehydrogenase, encoded by WP_010252351.1.
- Acetyl-CoA + 17 H+ + 6 Malonyl-CoA + 12 NADPH → 6 CO2 + 7 CoA + 5 H2O + 12 NADP+ + Tetradecanoate (n-C14:0) in the cytosol. B-ketoacyl synthetase (n-C14:0) (EC 2.3.1.41), encoded by WP_010252384.1 and WP_010256499.1.